Organism: Flavobacterium magnum. Proteins placed by automatic annotation (unreviewed entries).

Sub-pathway: (S)-dihydroorotate from bicarbonate
Step 1 of 3: carbamoyl-phosphate synthase (glutamine-hydrolyzing) (EC 6.3.5.5); glutaminase (EC 3.5.1.2). Genes: carA (HYN48_00485, A0A2S0RC49)
  hydrogencarbonate + L-glutamine + 2 ATP + H2O = carbamoyl phosphate + L-glutamate + 2 ADP + phosphate + 2 H(+) [RHEA:18633]
  L-glutamine + H2O = L-glutamate + NH4(+) [RHEA:15889]
Step 2 of 3: aspartate carbamoyltransferase (EC 2.1.3.2). Genes: pyrB (HYN48_12870, A0A2S0RI54)
  carbamoyl phosphate + L-aspartate = N-carbamoyl-L-aspartate + phosphate + H(+) [RHEA:20013]

Sub-pathway: orotate from (S)-dihydroorotate (quinone route)
Step 1 of 1: dihydroorotate dehydrogenase (quinone) (EC 1.3.5.2). Genes: pyrD (HYN48_09265, A0A2S0RF02)
  (S)-dihydroorotate + a quinone = orotate + a quinol [RHEA:30187]

Sub-pathway: UMP from orotate
Step 1 of 2: orotate phosphoribosyltransferase (EC 2.4.2.10). Genes: pyrE (HYN48_09710, A0A2S0RGB8)
  orotidine 5'-phosphate + diphosphate = orotate + 5-phospho-alpha-D-ribose 1-diphosphate [RHEA:10380]
Step 2 of 2: orotidine-5'-phosphate decarboxylase (EC 4.1.1.23). Genes: pyrF (HYN48_08815, A0A2S0RES1)
  orotidine 5'-phosphate + H(+) = UMP + CO2 [RHEA:11596]

Pathway: UMP biosynthesis via de novo pathway (pyrimidine metabolism) in Flavobacterium magnum.
